LPS lipid A biosynthesis in Pseudarcicella hirudinis

Class: Bacterial outer membrane biogenesis. Proteins placed by automatic annotation (unreviewed entries).

Member: UDP-3-O-(3-hydroxymyristoyl)glucosamine N-acyltransferase (EC 2.3.1.191). Genes: lpxD (SAMN04515674_10514, A0A1I5SGC8)
  a UDP-3-O-[(3R)-3-hydroxyacyl]-alpha-D-glucosamine + a (3R)-hydroxyacyl-[ACP] = a UDP-2-N,3-O-bis[(3R)-3-hydroxyacyl]-alpha-D-glucosamine + holo-[ACP] + H(+) [RHEA:53836]
